CCL4: predicted functional interactions
Reactome functional interaction network. Organism: Homo sapiens.

CCL4 has a predicted functional interaction (classifier score) with CCL2 (0.93), CCL3 (0.95), CCL5 (0.95), CD3E (0.91), CD48 (0.91), CD8A (0.91), CTLA4 (0.91), CXCL10 (0.91), CXCL13 (0.92), CXCL9 (0.93), GZMA (0.90), ICOS (0.89), IL2RG (0.88), ITGAL (0.88), NKG7 (0.89), SH2D1A (0.90), SLAMF6 (0.88), TBX21 (0.90), TRAT1 (0.89).